One subsystem of KBase model GCF_000012345.1, a genome-scale metabolic model of Candidatus Pelagibacter ubique HTCC1062: 18 reactions and 9 genes.
The model file names no subsystems; reactions are grouped by the subsystem or pathway that their identifiers have in BiGG, VMH, KEGG or MetaCyc, so a group may be only a fragment of its pathway.

reaction | equation | compartment | EC | gene rule | PMID
phosphoenolpyruvate:D-arabinose-5-phosphate C-(1-carboxyvinyl)transferase (phosphate-hydrolysing, 2-carboxy-2-oxoethyl-forming) | H2O + Phosphoenolpyruvate + D-Arabinose5-phosphate => Phosphate + 3-Deoxy-D-manno-octulosonate8-phosphate | cytosol | 2.5.1.55, 4.1.2.16 | kdsA [SAR11_RS04695] | -
3-Deoxy-D-manno-octulosonate-8-phosphate 8-phosphohydrolase | H2O + 3-Deoxy-D-manno-octulosonate8-phosphate => Phosphate + KDO | cytosol | 3.1.3.45 | - | -
CTP:3-deoxy-D-manno-octulosonate cytidylyltransferase | CTP + KDO => PPi + H+ + CMP-KDO | cytosol | 2.7.7.38 | kdsB [SAR11_RS02555] | -
CMP-3-deoxy-D-manno-oct-2-ulosonate:lipid IVA 3-deoxy-D-manno-oct-2-ulosonate transferase | CMP-KDO + Lipid IV(A) => CMP + H+ + KDO-lipid IV(A) | cytosol | 2.4.99.12 | - | -
CMP-3-deoxy-D-manno-oct-2-ulosonate:(KDO)-lipid IVA 3-deoxy-D-manno-oct-2-ulosonate transferase | CMP-KDO + KDO-lipid IV(A) => CMP + H+ + kdo2-lipid iva | cytosol | 2.4.99.13 | - | -
Endotoxin Synthesis (lauroyl transferase) | kdo2-lipid iva + Dodecanoyl-ACP => Lauroyl-KDO2-lipid IV(A) + ACP | cytosol | 2.3.1.-, 2.3.1.241 | SAR11_RS00760 | -
Endotoxin Synthesis (myristoyl transferase) | Lauroyl-KDO2-lipid IV(A) + Myristoyl-ACP => kdo2-lipid a + ACP | cytosol | 2.3.1.- | - | -
(R)-3-Hydroxytetradecanoly-[acyl-carrier-protein]:UDP-N-acetyl-glucosamine 3-O-(3-hydroxytetradecanoyl)transferase | UDP-N-acetylglucosamine + H+ + HMA => UDP-3-O-(beta-hydroxymyristoyl)-N-acetylglucosamine + ACP | cytosol | 2.3.1.129 | lpxA [SAR11_RS04595] | -
UDP-3-O-[(3R)-3-hydroxymyristoyl]-N-acetylglucosamine amidohydrolase | H2O + UDP-3-O-(beta-hydroxymyristoyl)-N-acetylglucosamine <=> Acetate + UDP-3-O-(beta-hydroxymyristoyl)-D-glucosamine | cytosol | 3.5.1.108 | lpxC [SAR11_RS00095] | -
(3R)-3-hydroxymyristoyl-[acyl-carrier protein]:UDP-3-O-[(3R)-3-hydroxymyristoyl]-alpha-D-glucosamine N-acetyltransferase | UDP-3-O-(beta-hydroxymyristoyl)-D-glucosamine + HMA => UDP-2,3-bis(3-hydroxytetradecanoyl)glucosamine + ACP | cytosol | 2.3.1.191 | lpxD [SAR11_RS04590] | -
UDP-2,3-bis(3-hydroxytetradecanoyl)glucosamine:2,3-bis-(3-hydroxytetradecanoyl)-alpha-D-glucosaminyl-1-phosphate 2,3-bis(3-hydroxytetradecanoyl)-glucosaminyltransferase | UDP-2,3-bis(3-hydroxytetradecanoyl)glucosamine + Lipid X <=> UDP + Lipid A disaccharide | cytosol | 2.4.1.182 | lpxB [SAR11_RS04605] | -
ATP:2,3,2',3'-tetrakis(3-hydroxytetradecanoyl)-D-glucosaminyl-beta-D-1,6-glucosaminyl-alpha-phosphate 4-O'-phosphotransferase | ATP + Lipid A disaccharide <=> ADP + H+ + Lipid IV(A) | cytosol | 2.7.1.130 | lpxK [SAR11_RS00755] | -
UDP-2,3-bis[(3R)-3-hydroxymyristoyl]-alpha-D-glucosamine 2,3-bis[(3R)-3-hydroxymyristoyl]-beta-D-glucosaminyl 1-phosphate phosphohydrolase | H2O + UDP-2,3-bis(3-hydroxytetradecanoyl)glucosamine => 2 H+ + UMP + Lipid X | cytosol | 3.6.1.54 | - | -
D-glycero-beta-D-manno-heptose-7-phosphate aldose-ketose-isomerase | Sedoheptulose7-phosphate => D-Glycero-D-manno-heptose7-phosphate | cytosol | 5.3.1.28 | - | -
ATP:D-glycero-beta-D-manno-heptose 7-phosphate 1-phosphotransferase | ATP + D-Glycero-D-manno-heptose7-phosphate => ADP + H+ + D-Glycero-D-manno-heptose1-7-bisphosphate | cytosol | 2.7.1.167 | - | -
D-glycero-beta-D-manno-heptose 1,7-bisphosphate 7-phosphohydrolase | H2O + D-Glycero-D-manno-heptose1-7-bisphosphate => Phosphate + D-Glycero-D-manno-heptose1-phosphate | cytosol | 3.1.3.82 | SAR11_RS02775 | -
ATP:D-glycero-beta-D-manno-heptose 1-phosphate adenylyltransferase | ATP + D-Glycero-D-manno-heptose1-phosphate => PPi + ADP-D-glycero-D-manno-heptose | cytosol | 2.7.7.70 | - | -
ADP-D-glycero-D-manno-heptose 6-epimerase | ADP-D-glycero-D-manno-heptose => ADP-L-glycero-D-manno-heptose | cytosol | 5.1.3.20 | - | -

Genes: lpxK, kdsA, SAR11_RS02775, lpxB, lpxD, lpxC, kdsB, SAR11_RS00760, lpxA

Subsystem: Lipopolysaccharide biosynthesis